MapMan bin: Protein modification > phosphorylation > protein kinase (NEK)
Species: Triticum aestivum
Database: MapMan bin assignment (PLAZA 5.0)
Identifier: 18.4.14
Parent bin: Protein modification > phosphorylation

Genes assigned to this bin (15):
LOC123057822, LOC123062700, LOC123071521, LOC123079855, LOC123102282, LOC123110459, LOC123119464, LOC123127499, LOC123131864, LOC123134941, LOC123135814, LOC123137155, LOC123143345, LOC123144660, LOC123182170
